Glucan Metabolism in Algibacter aquaticus SK 16
Subsystem of EMBL GEMs Algibacter aquaticus SK 16, a genome-scale metabolic model of Algibacter aquaticus SK 16. It holds 5 reactions and 3 genes.
The model file names no subsystems; reactions are grouped by the subsystem or pathway that their identifiers have in BiGG, VMH, KEGG or MetaCyc, so a group may be only a fragment of its pathway.

1. Glucan hydrolysis by beta-1,4- and beta-1,3 glucosidase (GLS)
   3 H2O + Beta-1,3/1,4-glucan (Barley, n=4, Glc beta1->3,4 Glc) → 4 D-Glucose  (cytosol)
   Genes: WP_069829227.1 or WP_083253383.1

2. Glucan hydrolysis by beta-1,4- and beta-1,3 glucosidase (GLS2)
   5 H2O + Beta-1,3/1,4-glucan (Barley, n=6, Glc beta1->3,4 Glc) → 6 D-Glucose  (cytosol)
   Genes: WP_069829227.1 or WP_083253383.1

3. Glucan hydrolysis by beta-1,4- and beta-1,3 glucosidase (GLS2e)
   249 H2O + Beta-1,3/1,4-glucan (Barley, n=1500, Glc beta1->3,4 Glc) → 250 Beta-1,3/1,4-glucan (Barley, n=6, Glc beta1->3,4 Glc)  (extracellular space)
   Genes: WP_069831843.1

4. Glucan hydrolysis by beta-1,4- and beta-1,3 glucosidase (GLS3e)
   309 H2O + Beta-1,3/1,4-glucan (Barley, n=1500, Glc beta1->3,4 Glc) → 180 Beta-1,3/1,4-glucan (Barley, n=4, Glc beta1->3,4 Glc) + 130 Beta-1,3/1,4-glucan (Barley, n=6, Glc beta1->3,4 Glc)  (extracellular space)
   Genes: WP_069831843.1

5. Glucan hydrolysis by beta-1,4- and beta-1,3 glucosidase (GLSe)
   374 H2O + Beta-1,3/1,4-glucan (Barley, n=1500, Glc beta1->3,4 Glc) → 375 Beta-1,3/1,4-glucan (Barley, n=4, Glc beta1->3,4 Glc)  (extracellular space)
   Genes: WP_069831843.1

Genes: WP_069829227.1, WP_083253383.1, WP_069831843.1